# Non-homologous end-joining - Haliangium ochraceum
KEGG pathway hoh03450
Organism: Haliangium ochraceum (Prokaryotes > Bacteria > Myxococcota > Haliangium)
Projected from a reference pathway through KEGG orthologs, so not all of it need apply to this organism.
Class: Genetic Information Processing > Replication and repair

Genes:
Hoch_3329: Ku protein [K10979]
Hoch_3330: DNA ligase D [K01971; EC 6.5.1.1]
